EMBL GEMs Stappia stellulata DSM 5886: Transport
Organism: Stappia stellulata DSM 5886
61 reactions and 73 genes.
The model file names no subsystems; reactions are grouped by the subsystem or pathway that their identifiers have in BiGG, VMH, KEGG or MetaCyc, so a group may be only a fragment of its pathway.

reaction | equation | compartment | EC | gene rule | PMID
2 Phosphoglycolate transport inout via proton symport | H+ [extracellular space] + 2-Phosphoglycolate [extracellular space] ⇌ 2-Phosphoglycolate [cytosol] + H+ [cytosol] | several | - | - | -
3  AMP transport inout via proton symport | 3'-AMP [extracellular space] + H+ [extracellular space] ⇌ H+ [cytosol] + 3'-AMP [cytosol] | several | - | - | -
3  CMP transport in via proton symport | 3'-cmp [extracellular space] + H+ [extracellular space] ⇌ H+ [cytosol] + 3'-cmp [cytosol] | several | - | - | -
Guanosine 3  phsophate transport inout via proton symport | 3'-GMP [extracellular space] + H+ [extracellular space] ⇌ H+ [cytosol] + 3'-GMP [cytosol] | several | - | - | -
3  UMP transport in via proton symport | 3'-UMP [extracellular space] + H+ [extracellular space] ⇌ H+ [cytosol] + 3'-UMP [cytosol] | several | - | - | -
4-hydroxy-L-threonine transport | 4-Hydroxy-L-threonine [extracellular space] ⇌ 4-Hydroxy-L-threonine [periplasm] | several | - | WP_029059752.1 | -
L-alanine transport via ABC system | ATP [cytosol] + H2O [cytosol] + L-Alanine [extracellular space] → ADP [cytosol] + L-Alanine [cytosol] + H+ [cytosol] + Phosphate [cytosol] | several | - | WP_029057684.1 and WP_029058421.1 and WP_029059477.1 and WP_051241537.1 and WP_051241747.1 | -
L-arabinose transport via ABC system | ATP [cytosol] + H2O [cytosol] + L-Arabinose [extracellular space] → ADP [cytosol] + L-Arabinose [cytosol] + H+ [cytosol] + Phosphate [cytosol] | several | 3.6.3.17 | WP_037546489.1 | -
L asparagine reversible transport via proton symport | L-Asparagine [extracellular space] + H+ [extracellular space] ⇌ L-Asparagine [cytosol] + H+ [cytosol] | several | - | - | -
Calcium transport inout via proton antiporter | Calcium [cytosol] + H+ [extracellular space] ⇌ H+ [cytosol] + Calcium [extracellular space] | several | - | WP_029058743.1 | -
Cadmium transport out via ABC system | ATP [cytosol] + Cadmium [cytosol] + H2O [cytosol] → ADP [cytosol] + H+ [cytosol] + Phosphate [cytosol] + Cadmium [extracellular space] | several | 3.6.3.46 | WP_029057602.1 | -
Choline sulfate transport in via ABC system | ATP [cytosol] + H2O [cytosol] + Choline sulfate [extracellular space] → ADP [cytosol] + H+ [cytosol] + Phosphate [cytosol] + Choline sulfate [cytosol] | several | - | - | -
Citrate transport in via Ni complex | Citrate [extracellular space] + H+ [extracellular space] + Nickel [extracellular space] → Citrate [cytosol] + H+ [cytosol] + Nickel [cytosol] | several | - | - | -
Copper export via ATPase | ATP [cytosol] + Cu2+ [cytosol] + H2O [cytosol] → ADP [cytosol] + H+ [cytosol] + Phosphate [cytosol] + Cu2+ [extracellular space] | several | 3.6.3.4 | WP_029057457.1 or WP_051242579.1 | -
Diacetyl transport out via proton antiport | H+ [extracellular space] + Diacetyl [cytosol] → H+ [cytosol] + Diacetyl [extracellular space] | several | - | - | -
D-alanine transport via proton symport | D-Alanine [extracellular space] + H+ [extracellular space] ⇌ D-Alanine [cytosol] + H+ [cytosol] | several | - | WP_029058458.1 | -
Dodecanoate transport via proton symport | Dodecanoate (n-C12:0) [periplasm] + H+ [periplasm] → Dodecanoate (n-C12:0) [cytosol] + H+ [cytosol] | several | - | WP_037547384.1 | -
Dextrin transport in via proton symport | H+ [extracellular space] + Dextrin [extracellular space] → H+ [cytosol] + Dextrin [cytosol] | several | - | - | -
D-serine transport via proton symport | H+ [extracellular space] + D-Serine [extracellular space] ⇌ H+ [cytosol] + D-Serine [cytosol] | several | - | WP_029058458.1 | -
1-deoxy-d-xyluose transport | 1-deoxy-D-xylulose [extracellular space] ⇌ 1-deoxy-D-xylulose [periplasm] | several | - | WP_029059752.1 | -
Iron (II) transport via ABC system | ATP [cytosol] + H2O [cytosol] + Fe2+ [extracellular space] → ADP [cytosol] + Fe2+ [cytosol] + H+ [cytosol] + Phosphate [cytosol] | several | - | WP_029057693.1 | -
D-fructose transport via PEP:Pyr PTS | Phosphoenolpyruvate [cytosol] + D-Fructose [extracellular space] → D-Fructose 1-phosphate [cytosol] + Pyruvate [cytosol] | several | - | WP_029057842.1 | -
Fumarate reversible transport via symport | Fumarate [extracellular space] + H+ [extracellular space] ⇌ Fumarate [cytosol] + H+ [cytosol] | several | - | - | -
Galactarate transport in via proton symport | H+ [extracellular space] + D Galactarate [extracellular space] → H+ [cytosol] + D Galactarate [cytosol] | several | - | - | -
D galactose transport in via proton symport | D-Galactose [extracellular space] + H+ [extracellular space] → D-Galactose [cytosol] + H+ [cytosol] | several | - | WP_051241675.1 | -
D-glucose transport via ABC system | ATP [cytosol] + H2O [cytosol] + D-Glucose [extracellular space] → ADP [cytosol] + D-Glucose [cytosol] + H+ [cytosol] + Phosphate [cytosol] | several | 3.6.3.17 | WP_029058441.1 and WP_029060000.1 and WP_051242169.1 | -
D-glucuronate transport via proton symport, reversible | D-Glucuronate [extracellular space] + H+ [extracellular space] ⇌ D-Glucuronate [cytosol] + H+ [cytosol] | several | - | - | -
L-glutamine transport via ABC system | ATP [cytosol] + H2O [cytosol] + L-Glutamine [extracellular space] → ADP [cytosol] + L-Glutamine [cytosol] + H+ [cytosol] + Phosphate [cytosol] | several | 3.6.3.21 | WP_029057268.1 and WP_029059614.1 and WP_084649843.1 | -
L-glutamate transport via ABC system | ATP [cytosol] + H2O [cytosol] + L-Glutamate [extracellular space] → ADP [cytosol] + L-Glutamate [cytosol] + H+ [cytosol] + Phosphate [cytosol] | several | 3.6.3.21 | WP_029057268.1 and WP_029059614.1 | -
Glycine transport via ABC system | ATP [cytosol] + H2O [cytosol] + Glycine [periplasm] → ADP [cytosol] + Glycine [cytosol] + H+ [cytosol] + Phosphate [cytosol] | several | - | WP_029057331.1 and WP_029057332.1 and WP_029057334.1 and WP_084649853.1 | -
Glycine betaine transport via ABC system | ATP [cytosol] + H2O [cytosol] + Glycine betaine [extracellular space] → ADP [cytosol] + Glycine betaine [cytosol] + H+ [cytosol] + Phosphate [cytosol] | several | - | WP_029059746.1 and WP_051242466.1 and WP_084650172.1 | -
Glycine betaine transport via proton symport, reversible | Glycine betaine [extracellular space] + H+ [extracellular space] ⇌ Glycine betaine [cytosol] + H+ [cytosol] | several | - | WP_029057784.1 or WP_084649849.1 | -
Sn-Glycerol 3-phosphate transport via ABC system | ATP [cytosol] + H2O [cytosol] + Glycerol 3-phosphate [extracellular space] → ADP [cytosol] + Glycerol 3-phosphate [cytosol] + H+ [cytosol] + Phosphate [cytosol] | several | 3.6.3.20 | WP_029057227.1 and WP_029057228.1 and WP_029057229.1 and WP_029057230.1 | -
Hexadecanoate transport via proton symport | H+ [periplasm] + Hexadecanoate (n-C16:0) [periplasm] → H+ [cytosol] + Hexadecanoate (n-C16:0) [cytosol] | several | - | WP_029057929.1 or WP_051242355.1 | -
L-isoleucine transport via ABC system | ATP [cytosol] + H2O [cytosol] + L-Isoleucine [extracellular space] → ADP [cytosol] + H+ [cytosol] + L-Isoleucine [cytosol] + Phosphate [cytosol] | several | - | WP_029057684.1 and WP_029058421.1 and WP_029059477.1 and WP_051241537.1 and WP_051241747.1 | -
Potassium transport via uniport (facilitated diffusion) | Potassium [extracellular space] → Potassium [cytosol] | several | - | WP_084650116.1 or (WP_029056756.1 and WP_084649801.1) | -
L-leucine transport via ABC system | ATP [cytosol] + H2O [cytosol] + L-Leucine [extracellular space] → ADP [cytosol] + H+ [cytosol] + L-Leucine [cytosol] + Phosphate [cytosol] | several | - | (WP_029057283.1 and WP_029058421.1 and WP_037545199.1 and WP_037546979.1 and WP_051241537.1) or (WP_029057684.1 and WP_029058421.1 and WP_029059477.1 and WP_051241537.1 and WP_051241747.1) | -
L lysine transport out via proton antiport reversible | L-Lysine [cytosol] + H+ [extracellular space] → H+ [cytosol] + L-Lysine [extracellular space] | several | - | WP_029057761.1 | -
D malate transport in via proton symport | H+ [extracellular space] + D-Malate [extracellular space] → H+ [cytosol] + D-Malate [cytosol] | several | - | - | -
Malate HNa lactate antiporter | L-Lactate [cytosol] + Sodium [cytosol] + 2 H+ [extracellular space] + L-Malate [extracellular space] → 2 H+ [cytosol] + L-Malate [cytosol] + L-Lactate [extracellular space] + Sodium [extracellular space] | several | - | WP_029057923.1 | -
Maltose transport via ABC system | ATP [cytosol] + H2O [cytosol] + Maltose [extracellular space] → ADP [cytosol] + H+ [cytosol] + Maltose [cytosol] + Phosphate [cytosol] | several | 3.6.3.19 | WP_029058441.1 and WP_029060000.1 and WP_051242169.1 | -
MALTHPabc | ATP [cytosol] + H2O [cytosol] + Maltoheptaose [extracellular space] → ADP [cytosol] + H+ [cytosol] + Maltoheptaose [cytosol] + Phosphate [cytosol] | several | - | WP_029058441.1 and WP_029060000.1 and WP_051242169.1 | -
Mannotriose transport via ABC transporter | ATP [cytosol] + H2O [cytosol] + Mannotriose (beta-1,4) [extracellular space] → ADP [cytosol] + H+ [cytosol] + Phosphate [cytosol] + Mannotriose (beta-1,4) [cytosol] | several | - | - | -
Magnesium transport in/out via permease (no H+) | Magnesium [extracellular space] → Magnesium [cytosol] | several | - | WP_029057547.1 | -
Manganese transport via ABC system | ATP [cytosol] + H2O [cytosol] + Mn2+ [extracellular space] → ADP [cytosol] + H+ [cytosol] + Mn2+ [cytosol] + Phosphate [cytosol] | several | 3.6.3.35 | WP_029059157.1 and WP_029059158.1 and WP_029059159.1 and WP_029059160.1 | -
Ammonia ireversible transport (periplasm) | H+ [periplasm] + Ammonium [periplasm] → H+ [cytosol] + Ammonium [cytosol] | several | - | WP_051241968.1 | -
L-proline transport via ABC system | ATP [cytosol] + H2O [cytosol] + L-Proline [extracellular space] → ADP [cytosol] + H+ [cytosol] + Phosphate [cytosol] + L-Proline [cytosol] | several | - | WP_029059746.1 and WP_051242466.1 and WP_084650172.1 | -
Putrescine transport via ABC system | ATP [cytosol] + H2O [cytosol] + Putrescine [extracellular space] → ADP [cytosol] + H+ [cytosol] + Phosphate [cytosol] + Putrescine [cytosol] | several | 3.6.3.31 | (WP_029057297.1 and WP_029059989.1 and WP_029060000.1 and WP_037546457.1) or (WP_029057895.1 and WP_029059989.1 and WP_029059992.1 and WP_037546533.1) or (WP_029058465.1 and WP_029058467.1 and WP_029058468.1 and WP_037546497.1) | -
Agmatine/putrescine antiporter (periplasm) | Putrescine [cytosol] + Agmatine [periplasm] ⇌ Agmatine [cytosol] + Putrescine [periplasm] | several | - | - | -
D-ribose transport via ABC system | ATP [cytosol] + H2O [cytosol] + D-Ribose [extracellular space] → ADP [cytosol] + H+ [cytosol] + Phosphate [cytosol] + D-Ribose [cytosol] | several | 3.6.3.17 | WP_029058441.1 and WP_029060000.1 and WP_051242169.1 | -
Sulfate transport in via proton symport | H+ [extracellular space] + Sulfate [extracellular space] → H+ [cytosol] + Sulfate [cytosol] | several | - | WP_029057020.1 or WP_029057828.1 or WP_029058212.1 | -
Spermidine transport via ABC system | ATP [cytosol] + H2O [cytosol] + Spermidine [extracellular space] → ADP [cytosol] + H+ [cytosol] + Phosphate [cytosol] + Spermidine [cytosol] | several | 3.6.3.31 | (WP_029057297.1 and WP_029059989.1 and WP_029060000.1 and WP_037546457.1) or (WP_029057895.1 and WP_029059989.1 and WP_029059992.1 and WP_037546533.1) | -
Sulfur diffusion | Sulfur [extracellular space] ⇌ Sulfur [cytosol] | several | - | none (spontaneous) | -
Sulfate transport via ABC system | ATP [cytosol] + H2O [cytosol] + Sulfate [extracellular space] → ADP [cytosol] + H+ [cytosol] + Phosphate [cytosol] + Sulfate [cytosol] | several | 3.6.3.25 | WP_029058212.1 | -
Trehalose  transport via ABC system | ATP [cytosol] + H2O [cytosol] + Trehalose [extracellular space] → ADP [cytosol] + H+ [cytosol] + Phosphate [cytosol] + Trehalose [cytosol] | several | - | WP_029058441.1 and WP_029060000.1 and WP_051242169.1 | -
Thiosulfate transport via ABC system | ATP [cytosol] + H2O [cytosol] + Thiosulfate [extracellular space] → ADP [cytosol] + H+ [cytosol] + Phosphate [cytosol] + Thiosulfate [cytosol] | several | 3.6.3.25 | WP_029058212.1 | -
Tetradecanoate transport via proton symport | H+ [periplasm] + Tetradecanoate (n-C14:0) [periplasm] → H+ [cytosol] + Tetradecanoate (n-C14:0) [cytosol] | several | - | WP_037547384.1 | -
L-valine transport via ABC system | ATP [cytosol] + H2O [cytosol] + L-Valine [extracellular space] → ADP [cytosol] + H+ [cytosol] + Phosphate [cytosol] + L-Valine [cytosol] | several | - | WP_029057684.1 and WP_029058421.1 and WP_029059477.1 and WP_051241537.1 and WP_051241747.1 | -
Xanthine transport in via proton symport | H+ [extracellular space] + Xanthine [extracellular space] → H+ [cytosol] + Xanthine [cytosol] | several | - | WP_029058640.1 | -
D-xylose transport via ABC system | ATP [cytosol] + H2O [cytosol] + D-Xylose [extracellular space] → ADP [cytosol] + H+ [cytosol] + Phosphate [cytosol] + D-Xylose [cytosol] | several | - | (WP_029057426.1 and WP_029059739.1 and WP_029059740.1) or (WP_029058441.1 and WP_029060000.1 and WP_051242169.1) or (WP_029058532.1 and WP_029059216.1 and WP_029059794.1 and WP_029059795.1 and WP_037547449.1) | -
D-xylose transport in via proton symport | H+ [extracellular space] + D-Xylose [extracellular space] → H+ [cytosol] + D-Xylose [cytosol] | several | - | WP_051241675.1 | -